One subsystem of Path2Models BMID000000140883, a genome-scale metabolic model of Methanopyrus kandleri (strain AV19 / DSM 6324 / JCM 9639 / NBRC 100938): 16 reactions and 10 genes.
The model assigns no subsystems; reactions are grouped by the KEGG pathway of their KEGG reaction, so a group may be only a fragment of its pathway. Arrows are two-way because the pipeline did not curate directions.

1. ATP:L-aspartate 4-phosphotransferase, EC 2.7.2.4
   ATP + L-aspartate(1-) <=> 4-phosphonato-L-aspartic acid(2-) + ADP  (intracellular)
   Genes: MK_RS00595

2. L-Aspartate-4-semialdehyde:NADP+ oxidoreductase (phosphorylating), EC 1.2.1.11
   H(+) + 4-phosphonato-L-aspartic acid(2-) + NADPH <=> L-aspartate 4-semialdehyde + NADP(+) + phosphate  (intracellular)
   Genes: asd

3. L-Homoserine:NAD+ oxidoreductase, EC 1.1.1.3
   H(+) + NADH(2-) + L-aspartate 4-semialdehyde <=> L-homoserine zwitterion + NAD(+)  (intracellular)
   Genes: MK_RS08295

4. L-homoserine:NADP+ oxidoreductase, EC 1.1.1.3
   H(+) + L-aspartate 4-semialdehyde + NADPH <=> L-homoserine zwitterion + NADP(+)  (intracellular)
   Genes: MK_RS08295

5. (R)-2-hydroxyacid:NADP+ oxidoreductase, EC 1.1.1.-, 1.1.1.272, 1.1.1.338
   H(+) + 3-sulfonatopyruvate(2-) + NADPH <=> NADP(+) + (R)-3-sulfolactate  (intracellular)
   Genes: MK_RS02105

6. (R)-2-hydroxyacid:NAD+ oxidoreductase, EC 1.1.1.-, 1.1.1.272, 1.1.1.337
   H(+) + NADH(2-) + 3-sulfonatopyruvate(2-) <=> (R)-3-sulfolactate + NAD(+)  (intracellular)
   Genes: MK_RS02105

7. S-methyl-5'-thioadenosine:phosphate S-methyl-5-thio-alpha-D-ribosyl-transferase, EC 2.4.2.28
   adenine + S-methyl-5-thio-alpha-D-ribose 1-phosphate(2-) <=> 5'-S-methyl-5'-thioadenosine + phosphate  (intracellular)
   Genes: mtnP

8. S-adenosylmethioninamine:putrescine 3-aminopropyltransferase, EC 2.5.1.16
   H(+) + spermidine(3+) + 5'-S-methyl-5'-thioadenosine <=> putrescine + S-adenosylmethioninaminium  (intracellular)
   Genes: MK_RS05090

9. S-adenosylmethioninamine:spermidine 3-aminopropyltransferase, EC 2.5.1.16, 2.5.1.22
   H(+) + 5'-S-methyl-5'-thioadenosine + spermine(4+) <=> spermidine(3+) + S-adenosylmethioninaminium  (intracellular)
   Genes: MK_RS05090

10. S-Adenosyl-L-homocysteine hydrolase, EC 3.3.1.1
   S-adenosyl-L-homocysteine + H2O <=> homocysteine zwitterion + adenosine  (intracellular)
   Genes: MK_RS01975

11. 5-Methyltetrahydropteroyltri-L-glutamate:L-homocysteine S-methyltransferase, EC 2.1.1.14
   homocysteine zwitterion + 5-methyltetrahydropteroyltri-L-glutamate(4-) <=> tetrahydropteroyltri-L-glutamate(4-) + L-methionine zwitterion  (intracellular)
   Genes: MK_RS03560

12. ATP:L-methionine S-adenosyltransferase, EC 2.5.1.6
   H2O + ATP + L-methionine zwitterion <=> diphosphate(3-) + S-adenosyl-L-methionine + phosphate  (intracellular)
   Genes: MK_RS08050

13. S-Adenosyl-L-methionine:DNA (cytosine-5-)-methyltransferase, EC 2.1.1.37
   H(+) + a DNA 5-methylcytosine + S-adenosyl-L-homocysteine <=> DNA-Cytosines + S-adenosyl-L-methionine  (intracellular)
   Genes: dcm

14. S-Adenosyl-L-methionine:L-homocysteine S-methyltransferase, EC 2.1.1.-, 2.1.1.10
   H(+) + S-adenosyl-L-homocysteine + L-methionine zwitterion <=> homocysteine zwitterion + S-adenosyl-L-methionine  (intracellular)
   Genes: MK_RS03560

15. 5-Methyltetrahydrofolate:L-homocysteine S-methyltransferase, EC 2.1.1.13, 2.1.1.14
   L-methionine zwitterion + (6S)-5,6,7,8-tetrahydrofolate <=> homocysteine zwitterion + 5-methyltetrahydrofolate(2-)  (intracellular)
   Genes: MK_RS03560

16. Trimethylaminoacetate:L-homosysteine S-methyltransferase, EC 2.1.1.5
   homocysteine zwitterion + betaine <=> N,N-dimethylglycine zwitterion + L-methionine zwitterion  (intracellular)
   Genes: MK_RS03560

Genes: MK_RS00595, asd, MK_RS08295, mtnP, MK_RS05090, MK_RS03560, MK_RS08050, MK_RS01975, dcm, MK_RS02105

Subsystem: Cysteine and methionine metabolism